Phenylacetate degradation in Marinobacterium halophilum

Class: Aromatic compound metabolism. Proteins placed by automatic annotation (unreviewed entries).

Member: phenylacetate--CoA ligase (EC 6.2.1.30). Genes: CLV44_12840 (A0A2P8EKL8)
  2-phenylacetate + ATP + CoA = phenylacetyl-CoA + AMP + diphosphate [RHEA:20956]
